# External stimuli response > pathogen > pattern-triggered immunity (PTI) network > bacterial elicitor response > FLS2-BAK1 flagellin receptor complex

Organism: Miscanthus sinensis
Source: MapMan bin assignment (PLAZA 5.0)

External stimuli response > pathogen > pattern-triggered immunity (PTI) network > bacterial elicitor response > FLS2-BAK1 flagellin receptor complex > flagellin receptor protein kinase component (FLS2) (2):
Misin11G214200, Misin12G202500

External stimuli response > pathogen > pattern-triggered immunity (PTI) network > bacterial elicitor response > FLS2-BAK1 flagellin receptor complex > co-receptor kinase component (BAK1) (6):
- Misin07G127600
- Misin07G377800
- Misin08G176300
- Misin11G095800
- Misin12G104000
- Misin13G040900

External stimuli response > pathogen > pattern-triggered immunity (PTI) network > bacterial elicitor response > FLS2-BAK1 flagellin receptor complex > dynamically associated protein kinase (BIK1) (7):
- Misin01G025700
- MisinT033900
- Misin02G410000
- Misin01G404200
- Misin16G007700
- Misin02G013900
- MisinT005100

Identifier: 26.9.1.1.1
Parent bin: External stimuli response > pathogen > pattern-triggered immunity (PTI) network > bacterial elicitor response
Child terms with annotated genes: External stimuli response > pathogen > pattern-triggered immunity (PTI) network > bacterial elicitor response > FLS2-BAK1 flagellin receptor complex > flagellin receptor protein kinase component (FLS2) (2); External stimuli response > pathogen > pattern-triggered immunity (PTI) network > bacterial elicitor response > FLS2-BAK1 flagellin receptor complex > co-receptor kinase component (BAK1) (6); External stimuli response > pathogen > pattern-triggered immunity (PTI) network > bacterial elicitor response > FLS2-BAK1 flagellin receptor complex > dynamically associated protein kinase (BIK1) (7)
